Gut microbiome atlas model msp_1157: Pyruvate metabolism
Organism: unclassified RF39 Mollicutes (metagenomic species pangenome msp_1157)
6 reactions.
The model file names no subsystems; reactions are grouped by the subsystem or pathway that their identifiers have in BiGG, VMH, KEGG or MetaCyc, so a group may be only a fragment of its pathway.

1. Pyruvaldehyde:NAD+ oxidoreductase (rxn00149), EC 1.2.1.22, 1.2.1.23
   H2O + NAD + 2-Oxopropanal → NADH + Pyruvate + 2 H+  (cytosol)

2. Acetyl-CoA:formate C-acetyltransferase (rxn00157), EC 2.3.1.54
   CoA + Pyruvate → Acetyl-CoA + Formate  (cytosol)

3. ATP:pyruvate,orthophosphate phosphotransferase (rxn00151), EC 2.7.9.1
   PPi + AMP + Phosphoenolpyruvate → ATP + Phosphate + Pyruvate + H+  (cytosol)

4. (S)-lactaldehyde:NAD+ oxidoreductase (rxn01053), EC 1.2.1.21, 1.2.1.22
   H2O + NAD + L-Lactaldehyde → NADH + 2 H+ + L-Lactate  (cytosol)

5. S-(2-Hydroxyacyl)glutathione hydrolase (rxn01274), EC 3.1.2.6
   H2O + (R)-S-Lactoylglutathione → GSH + H+ + D-Lactate  (cytosol)

6. NTP:pyruvate O2-phosphotransferase (rxn01667), EC 2.7.1.40
   Phosphoenolpyruvate + NDP → Pyruvate + NTP  (cytosol)